Organism: Pseudooceanicola sediminis. Proteins placed by automatic annotation (unreviewed entries).

Sub-pathway: (S)-3-hydroxy-3-methylglutaryl-CoA from (R)-mevalonate
Step 1 of 1: hydroxymethylglutaryl-CoA reductase (EC 1.1.1.88). Genes: DL237_00540 (A0A399JD33)
  (R)-mevalonate + 2 NAD(+) + CoA = (3S)-3-hydroxy-3-methylglutaryl-CoA + 2 NADH + 2 H(+) [RHEA:14833]

Pathway: (R)-mevalonate degradation (metabolic intermediate metabolism) in Pseudooceanicola sediminis.
